A KEGG organism pathway
Organism: Pseudomonas antarctica (Prokaryotes > Bacteria > other Gammaproteobacteria > Pseudomonas)
Projected from a reference pathway through KEGG orthologs, so not all of it need apply to this organism.

[Genes]
A7J50_5257: DNA-directed RNA polymerase subunit beta [K03043; EC 2.7.7.6]
A7J50_5256: DNA-directed RNA polymerase subunit beta' [K03046; EC 2.7.7.6]
A7J50_5226: DNA-directed RNA polymerase subunit alpha [K03040; EC 2.7.7.6]
A7J50_5728: DNA-directed RNA polymerase subunit omega [K03060; EC 2.7.7.6]

This pathway is RNA polymerase - Pseudomonas antarctica.
KEGG pathway panr03020
Class: Genetic Information Processing > Transcription
